# Multi-process regulation > SnRK1-kinase regulatory system > SnRK1-activating protein kinase (GRIK)

Organism: Capsicum annuum
Source: MapMan bin assignment (PLAZA 5.0)

Genes assigned to this bin (1):
- CAN.G631.17

Identifier: 27.3.2
Parent bin: Multi-process regulation > SnRK1-kinase regulatory system
